MapMan bin: Vesicle trafficking > post-Golgi trafficking > vesicle tethering > GARP/EARP complexes > component VPS51/UNH
Species: Marchantia polymorpha
Database: MapMan bin assignment (PLAZA 5.0)
Identifier: 22.3.4.8.1
Parent bin: Vesicle trafficking > post-Golgi trafficking > vesicle tethering > GARP/EARP complexes

Genes assigned to this bin (1):
- Mapoly0167s0022
